A KEGG organism pathway
Organism: Brasilonema octagenarum (Prokaryotes > Bacteria > Cyanobacteriota > Brasilonema)
Projected from a reference pathway through KEGG orthologs, so not all of it need apply to this organism.
Only part of this genome's gene assignments is listed here.

[Reaction sequence 1 (genes listed for only part of it)]
1. Ammonia => L-Glutamine. ATP + L-Glutamate + Ammonia <=> ADP + Orthophosphate + L-Glutamine (R00253, EC 6.3.1.2). Catalysed by glutamine synthetase: glnA (DP113_25905).
2. L-Glutamine => Carbamoyl phosphate. 2 ATP + L-Glutamine + HCO3- + H2O <=> 2 ADP + Orthophosphate + L-Glutamate + Carbamoyl phosphate (R00575, EC 6.3.5.5). Catalysed by carbamoyl-phosphate synthase large subunit: carB (DP113_07665).
3. Carbamoyl phosphate => L-Citrulline. Carbamoyl phosphate + L-Ornithine <=> Orthophosphate + L-Citrulline (R01398, EC 2.1.3.3). Catalysed by ornithine carbamoyltransferase: argF (DP113_30990).
4. L-Citrulline => N-(L-Arginino)succinate. Reaction R01954.
5. N-(L-Arginino)succinate => L-Arginine. N-(L-Arginino)succinate <=> Fumarate + L-Arginine (R01086, EC 4.3.2.1). Catalysed by argininosuccinate lyase: argH (DP113_29570).
6. L-Arginine => CO2 + Ammonia. Reaction R13308.

[Further reactions]
- N-Acetyl-L-glutamate => N-Acetyl-L-glutamate 5-phosphate. ATP + N-Acetyl-L-glutamate <=> ADP + N-Acetyl-L-glutamate 5-phosphate (R02649, EC 2.7.2.8). Catalysed by acetylglutamate kinase: argB (DP113_04465).
- N-Acetyl-L-glutamate 5-phosphate => N-Acetyl-L-glutamate 5-semialdehyde. N-Acetyl-L-glutamate 5-semialdehyde + Orthophosphate + NADP+ <=> N-Acetyl-L-glutamate 5-phosphate + NADPH + H+ (R03443, EC 1.2.1.38). Catalysed by N-acetyl-gamma-glutamyl-phosphate reductase: argC (DP113_07365).
- L-Glutamine => Ammonia. L-Glutamine + H2O <=> L-Glutamate + Ammonia (R00256, EC 3.5.1.2, 6.3.5.5). Catalysed by glutaminase: DP113_30625; carbamoyl-phosphate synthase large subunit: carB.
- Urea => Ammonia + HCO3-. Urea + 2 H2O <=> HCO3- + 2 Ammonia (R13420, EC 3.5.1.5). Catalysed by urease subunit alpha: ureC (DP113_07950); urease subunit gamma: ureA (DP113_08010).

The pathway described above: Arginine biosynthesis - Brasilonema octagenarum
KEGG pathway box00220
Class: Metabolism > Amino acid metabolism

[Modules complete in this genome]
- Ornithine biosynthesis, glutamate => ornithine (M00028)
- Ornithine-ammonia cycle (M00978)
